AGORA2 Intestinibacter bartlettii ERR1022395: NAD metabolism
Organism: Intestinibacter bartlettii ERR1022395
15 reactions and 11 genes.
Reactions are grouped by the subsystem they have in other AGORA2 strains.

1. L-aspartate oxidase, EC 1.4.3.16
   L-aspartate + H2O + O2 → Hydrogen peroxide + Ammonium + Oxaloacetate  (cytoplasm)
   Genes: ERR1022395.contigs.RAST.CDS.701

2. L-aspartate oxidase, EC 1.4.3.16
   L-aspartate + Fumarate → H+ + Iminoaspartate + Succinate  (cytoplasm)

3. quinolinate synthase, EC 4.1.99.-
   Dihydroxyacetone phosphate + Iminoaspartate → 2 H2O + phosphate + quinolinate(2-)  (cytoplasm)
   Genes: ERR1022395.contigs.RAST.CDS.702

4. Nicotinate-Nucleotide Diphosphorylase (Carboxylating), EC 2.4.2.19
   2 H+ + 5-Phospho-alpha-D-ribose 1-diphosphate + quinolinate(2-) → CO2 + Nicotinate D-ribonucleotide + Diphosphate  (cytoplasm)
   Genes: ERR1022395.contigs.RAST.CDS.700

5. Nicotinate-Nucleotide Adenylyltransferase, EC 2.7.7.1, 2.7.7.18
   ATP + H+ + Nicotinate D-ribonucleotide → Deamino-NAD+ + Diphosphate  (cytoplasm)
   Genes: ERR1022395.contigs.RAST.CDS.1653

6. NAD synthase (nh3), EC 6.3.1.5, 6.3.5.1
   ATP + Deamino-NAD+ + Ammonium → AMP + H+ + NAD+ + Diphosphate  (cytoplasm)
   Genes: ERR1022395.contigs.RAST.CDS.510 or ERR1022395.contigs.RAST.CDS.486

7. NAD Synthase (Glutamine-Hydrolysing), EC 6.3.5.1
   ATP + Deamino-NAD+ + L-glutamine + H2O → AMP + L-glutamate + H+ + NAD+ + Diphosphate  (cytoplasm)
   Genes: ERR1022395.contigs.RAST.CDS.510

8. Nicotinate-nucleotide dimethylbenzimidazole phosphoribosyltransferase, EC 2.4.2.21
   5,6-Dimethylbenzimidazole + Nicotinate D-ribonucleotide → N1-(5-Phospho-alpha-D-ribosyl)-5,6-dimethylbenzimidazole + H+ + Nicotinate  (cytoplasm)
   Genes: ERR1022395.contigs.RAST.CDS.137

9. NAPRTase, EC 2.4.2.11
   H+ + Nicotinate + 5-Phospho-alpha-D-ribose 1-diphosphate → Nicotinate D-ribonucleotide + Diphosphate  (cytoplasm)
   Genes: ERR1022395.contigs.RAST.CDS.918

10. nucleotide phosphatase, EC 2.4.2.1
   H+ + Nicotinate + alpha-D-Ribose 1-phosphate ⇌ Nicotinate D-ribonucleoside + phosphate  (cytoplasm)
   Genes: ERR1022395.contigs.RAST.CDS.971

11. L-aspartate oxidase, EC 1.4.3.16
   L-aspartate + O2 → Hydrogen peroxide + H+ + Iminoaspartate  (cytoplasm)
   Genes: ERR1022395.contigs.RAST.CDS.701

12. NAD Kinase, EC 2.7.1.23
   ATP + NAD+ → ADP + H+ + NADP+  (cytoplasm)
   Genes: ERR1022395.contigs.RAST.CDS.1550

13. NAD kinase (dTTP), EC 2.7.1.23
   dTTP + NAD+ → dTDP + H+ + NADP+  (cytoplasm)
   Genes: ERR1022395.contigs.RAST.CDS.1550

14. Purine-Nucleoside Phosphorylase, EC 2.4.2.-, 2.4.2.1
   phosphate + N-Ribosylnicotinamide ⇌ H+ + Nicotinamide + alpha-D-Ribose 1-phosphate  (cytoplasm)
   Genes: ERR1022395.contigs.RAST.CDS.971

15. nicotinamidase, EC 3.5.1.19
   H2O + Nicotinamide → Nicotinate + Ammonium  (cytoplasm)
   Genes: ERR1022395.contigs.RAST.CDS.1887

Genes: ERR1022395.contigs.RAST.CDS.701, ERR1022395.contigs.RAST.CDS.1550, ERR1022395.contigs.RAST.CDS.510, ERR1022395.contigs.RAST.CDS.486, ERR1022395.contigs.RAST.CDS.918, ERR1022395.contigs.RAST.CDS.1887, ERR1022395.contigs.RAST.CDS.1653, ERR1022395.contigs.RAST.CDS.137, ERR1022395.contigs.RAST.CDS.700, ERR1022395.contigs.RAST.CDS.971, ERR1022395.contigs.RAST.CDS.702